# RNA biosynthesis > RNA polymerase II-dependent transcription > RNA polymerase-II phosphorylation/dephosphorylation > group-III phosphatase

Organism: Chara braunii
Source: MapMan bin assignment (PLAZA 5.0)

Genes assigned to this bin (2):
- CBR_g28529
- CBR_g30765

Identifier: 15.3.2.4
Parent bin: RNA biosynthesis > RNA polymerase II-dependent transcription > RNA polymerase-II phosphorylation/dephosphorylation
